One subsystem of EMBL GEMs Aureimonas jatrophae L7 484 KACC 16230 DSM 25025, a genome-scale metabolic model of Aureimonas jatrophae L7 484 KACC 16230 DSM 25025: 6 reactions and 7 genes.
The model file names no subsystems; reactions are grouped by the subsystem or pathway that their identifiers have in BiGG, VMH, KEGG or MetaCyc, so a group may be only a fragment of its pathway.

- Acetate + ATP + CoA → Acetyl-CoA + AMP + Diphosphate in the cytosol. Acetyl-CoA synthetase (EC 6.2.1.1), encoded by WP_090673242.1 or WP_090675158.1.
- Acetol + H+ + NADPH → (S)-Propane-1,2-diol + NADP+ in the cytosol. Aldose reductase (acetol), no gene assigned.
- Reduced glutathione + D-Lactaldehyde + NAD+ ⇌ H+ + (R)-S-Lactoylglutathione + NADH in the cytosol. D-Lactaldehyde NAD+ oxidoreductase (glutathione-formylating), encoded by WP_090668542.1 or WP_090676100.1.
- H+ + Oxaloacetate → CO2 + Pyruvate in the cytosol. Oxaloacetate decarboxylase (EC 4.1.1.3), encoded by WP_090674177.1.
- Acetaldehyde + H+ + NADH → Ethanol + NAD+ in the cytosol. Alcohol dehydrogenase  reverse rxn  acetaldehyde   ethanol (EC 1.1.1.71), encoded by WP_090671015.1.
- Ethanol + NAD+ ⇌ Acetaldehyde + H+ + NADH in the cytosol. Alcohol dehydrogenase (ethanol) (EC 1.1.1.71), encoded by WP_090668542.1 or WP_090669784.1 or WP_090671015.1.

Genes: WP_090673242.1, WP_090675158.1, WP_090671015.1, WP_090668542.1, WP_090669784.1, WP_090676100.1, WP_090674177.1

Subsystem: Pyruvate metabolism